Organism: Bradyrhizobium huanghuaihaiense. Proteins placed by automatic annotation (unreviewed entries).

Member: glycine hydroxymethyltransferase (EC 2.1.2.1); D-alanine 2-hydroxymethyltransferase (EC 2.1.2.7). Genes: glyA (IQ16_03215, A0A562RNY8)
  (6R)-5,10-methylene-5,6,7,8-tetrahydrofolate + glycine + H2O = (6S)-5,6,7,8-tetrahydrofolate + L-serine [RHEA:15481]
  (6R)-5,10-methylene-5,6,7,8-tetrahydrofolate + D-alanine + H2O = 2-methylserine + (6S)-5,6,7,8-tetrahydrofolate [RHEA:10064]
Member: methylenetetrahydrofolate reductase (NADH) (EC 1.5.1.54); methylenetetrahydrofolate reductase [NAD(P)H] (EC 1.5.1.20). Genes: IQ16_07253 (A0A562QW24)
  (6S)-5-methyl-5,6,7,8-tetrahydrofolate + NAD(+) = (6R)-5,10-methylene-5,6,7,8-tetrahydrofolate + NADH + H(+) [RHEA:19821]
Member: methenyltetrahydrofolate cyclohydrolase (EC 3.5.4.9); methylenetetrahydrofolate dehydrogenase (NADP(+)) (EC 1.5.1.5). Genes: folD (IQ16_00546, A0A562S4V3)
  (6R)-5,10-methenyltetrahydrofolate + H2O = (6R)-10-formyltetrahydrofolate + H(+) [RHEA:23700]
  (6R)-5,10-methylene-5,6,7,8-tetrahydrofolate + NADP(+) = (6R)-5,10-methenyltetrahydrofolate + NADPH [RHEA:22812]

Pathway: tetrahydrofolate interconversion (one-carbon metabolism) in Bradyrhizobium huanghuaihaiense.
